Organism: Hordeum vulgare
Source: MapMan bin assignment (PLAZA 5.0)

Mitotic kinase (1):
Horvu_MOREX_2H01G316800

Protein (3):
Horvu_MOREX_2H01G236300 Horvu_MOREX_4H01G384500 Horvu_MOREX_5H01G576100

Protein (1):
Horvu_MOREX_3H01G499700

Protein (1):
Horvu_MOREX_2H01G507300

Protein (2):
Horvu_MOREX_5H01G247700 Horvu_MOREX_6H01G226500

Mitotic kinase (1):
Horvu_MOREX_4H01G041000

Protein (2):
Horvu_MOREX_3H01G495900, Horvu_MOREX_7H01G066700

Protein (1):
Horvu_MOREX_4H01G340300

MapMan bin: Cell cycle organisation > mitosis and meiosis > sister chromatid separation > spindle assembly checkpoint machinery
Identifier: 13.3.4.5
Parent bin: Cell cycle organisation > mitosis and meiosis > sister chromatid separation
Child terms with annotated genes: Cell cycle organisation > mitosis and meiosis > sister chromatid separation > spindle assembly checkpoint machinery > mitotic checkpoint kinase (BUB1) (1); Cell cycle organisation > mitosis and meiosis > sister chromatid separation > spindle assembly checkpoint machinery > checkpoint protein (BUB3) (3); Cell cycle organisation > mitosis and meiosis > sister chromatid separation > spindle assembly checkpoint machinery > checkpoint protein (MAD1) (1); Cell cycle organisation > mitosis and meiosis > sister chromatid separation > spindle assembly checkpoint machinery > checkpoint protein (MAD2) (1); Cell cycle organisation > mitosis and meiosis > sister chromatid separation > spindle assembly checkpoint machinery > checkpoint protein (MAD3/BUBR1) (2); Cell cycle organisation > mitosis and meiosis > sister chromatid separation > spindle assembly checkpoint machinery > mitotic checkpoint kinase (MPS1) (1); Cell cycle organisation > mitosis and meiosis > sister chromatid separation > spindle assembly checkpoint machinery > checkpoint protein (TANMEI) (2); Cell cycle organisation > mitosis and meiosis > sister chromatid separation > spindle assembly checkpoint machinery > checkpoint protein (RAD17) (1)
